Urea degradation in Aquilegia coerulea

Class: Nitrogen metabolism. Proteins placed by automatic annotation (unreviewed entries).

Sub-pathway: CO(2) and NH(3) from urea (urease route)
Step 1 of 1: urease (EC 3.5.1.5). Genes: AQUCO_01200284v1 (A0A2G5E5R9)
  urea + 2 H2O + H(+) = hydrogencarbonate + 2 NH4(+) [RHEA:20557]

Not placed at a step:
Other members. Genes: AQUCO_01200284v1 (A0A2G5E589)
